Protein translocation > mitochondrion > inner mitochondrion membrane TIM translocation system > component Tim44
Chenopodium quinoa, MapMan bin assignment (PLAZA 5.0)

Identifier: 23.2.3.3
Parent bin: Protein translocation > mitochondrion > inner mitochondrion membrane TIM translocation system

Genes assigned to this bin (2):
- LOC110728498 (mitochondrial import inner membrane translocase subunit TIM44-2-like)
- LOC110733219 (mitochondrial import inner membrane translocase subunit TIM44-2-like)
